Organism: Elaeis guineensis
Source: MapMan bin assignment (PLAZA 5.0)

Genes assigned to this bin (3):
- p5.00_sc00011_p0006
- p5.00_sc00028_p0068
- p5.00_sc00227_p0010

MapMan bin: Cellular respiration > oxidative phosphorylation > cytochrome c reductase complex > peptidase component MPP heterodimer > subunit beta
Identifier: 2.4.3.3.2
Parent bin: Cellular respiration > oxidative phosphorylation > cytochrome c reductase complex > peptidase component MPP heterodimer
